Carbohydrate-active enzymes of one genome, by CAZy family (locus or protein name [GenBank protein]).
Glycoside Hydrolases (GH) in 42 proteins; GlycosylTransferases (GT) in 35 proteins; Carbohydrate Esterases (CE) in 4 proteins; Carbohydrate-Binding Modules (CBM) in 13 proteins

GH1 (2): GO992_03855 [QHE42618.1]; GO992_10840 [QHE43758.1]
GH2 (1): GO992_12050 [QHE43965.1]
GH9 (1): GO992_20305 [QHE45313.1]
GH13 (4): GO992_10805 (TreC) [QHE43751.1]; GO992_10450 [QHE43695.1]; GO992_20220 [QHE45299.1]; GO992_07095 [QHE45671.1]
GH20 (2): GO992_00380 [QHE42055.1]; GO992_20295 [QHE45311.1]
GH23 (7): GO992_01485 (MltF) [QHE42249.1]; GO992_16270 [QHE44643.1]; GO992_10680 (MltC) [QHE43732.1]; GO992_00525 [QHE45583.1]; GO992_07100 [QHE45672.1]; GO992_03215 [QHE42521.1]; GO992_15585 [QHE45777.1]
GH23+CBM50+CBM50+CBM50 (1): GO992_00555 [QHE42085.1]
GH32 (1): GO992_07320 [QHE43178.1]
GH36 (1): GO992_04025 [QHE42642.1]
GH42 (1): GO992_01945 [QHE42318.1]
GH53 (3): GO992_01940 [QHE42317.1]; GO992_03925 [QHE42627.1]; GO992_03920 [QHE42626.1]
GH77 (1): GO992_09000 (MalQ) [QHE45699.1]
GH84 (1): GO992_20655 [QHE45371.1]
GH102 (1): GO992_01665 (MltA) [QHE42271.1]
GH103 (3): GO992_18810 (MltB) [QHE45055.1]; GO992_00440 (MltB) [QHE42066.1]; GO992_03650 [QHE42588.1]
GHnc (3): GO992_09345 [QHE43503.1]; GO992_10090 [QHE43633.1]; GO992_02800 (MltG) [QHE45608.1]
GT1 (2): GO992_18615 [QHE45020.1]; GO992_08700 [QHE43407.1]
GT2 (7): GO992_06765 [QHE43086.1]; GO992_10060 (PgaC) [QHE43628.1]; GO992_18040 [QHE44917.1]; GO992_10080 [QHE43631.1]; GO992_07865 [QHE43274.1]; GO992_13785 [QHE44238.1]; GO992_08215 (ArnC) [QHE43325.1]
GT4+CE4 (1): GO992_12495 [QHE44041.1]
GT4+GT2 (1): GO992_06820 (fragment) [QHE45667.1]
GT5 (1): GO992_10755 (GlgA) [QHE43745.1]
GT9 (5): GO992_12480 [QHE44038.1]; GO992_13495 [QHE44192.1]; GO992_13780 [QHE44237.1]; GO992_12475 [QHE44037.1]; GO992_13790 (WaaF) [QHE44239.1]
GT19 (1): GO992_20080 (LpxB) [QHE45280.1]
GT25 (1): GO992_12485 [QHE44039.1]
GT28 (1): GO992_15640 (MurG) [QHE44545.1]
GT30 (1): GO992_13795 [QHE44240.1]
GT35 (1): GO992_02235 (GlgP) [QHE42369.1]
GT51 (4): GO992_03680 (MtgA) [QHE45625.1]; GO992_08865 (MrcB) [QHE43433.1]; GO992_01115 (PbpC) [QHE45587.1]; GO992_19110 [QHE45111.1]
GT83 (1): GO992_08230 (ArnT) [QHE43326.1]
GT84+GH189+GH94 (1): GO992_19750 [QHE45816.1]
GT104 (1): GO992_18950 (EarP) [QHE45083.1]
GT119 (2): GO992_15635 (FtsW) [QHE44544.1]; GO992_18815 (RodA) [QHE45056.1]
GT121 (1): GO992_12490 [QHE44040.1]
GTnc (2): GO992_07875 [QHE43276.1]; GO992_06810 [QHE43091.1]
CE4+GH153 (1): GO992_10065 (PgaB) [QHE43629.1]
CE9 (1): GO992_00365 (NagA) [QHE42053.1]
CE11 (1): GO992_15665 (LpxC) [QHE44549.1]
CBM5+GH19+CBM73 (1): GO992_08275 [QHE45685.1]
CBM34+GH13 (1): GO992_11815 (MalZ) [QHE43923.1]
CBM48+GH13 (3): GO992_08990 (GlgX) [QHE43455.1]; GO992_02430 (GlgX) [QHE42402.1]; GO992_08995 (GlgB) [QHE43456.1]
CBM50 (2): GO992_14160 [QHE44298.1]; GO992_08530 [QHE43377.1]
CBM50+CBM50 (1): GO992_17240 [QHE44796.1]
CBM73+GH18+CBM5 (1): GO992_17810 [QHE45801.1]
CBMnc (1): GO992_09485 [QHE43528.1]

The entry described above is Aeromonas salmonicida subsp. salmonicida J409.